Organism: Brassica oleracea
Source: MapMan bin assignment (PLAZA 5.0)

Genes assigned to this bin (2):
- BolC3t19725H
- BolC7t42231H

MapMan bin: Protein homeostasis > ubiquitin-proteasome system > membrane-associated protein degradation > ER-associated protein degradation (ERAD) > substrate processing > deubiquinating protease (OTU1)
Identifier: 19.2.4.2.3.3
Parent bin: Protein homeostasis > ubiquitin-proteasome system > membrane-associated protein degradation > ER-associated protein degradation (ERAD) > substrate processing
